Pyridoxine 5'-phosphate biosynthesis in Leptospira perdikensis

Class: Cofactor biosynthesis. Proteins placed by automatic annotation (unreviewed entries).

Sub-pathway: pyridoxine 5'-phosphate from D-erythrose 4-phosphate
Step 3 of 5: phosphoserine transaminase (EC 2.6.1.52). Genes: serC (EHQ49_08945, A0A4R9JII0)
  4-(phosphooxy)-L-threonine + 2-oxoglutarate = (R)-3-hydroxy-2-oxo-4-phosphooxybutanoate + L-glutamate [RHEA:16573]
  O-phospho-L-serine + 2-oxoglutarate = 3-phosphooxypyruvate + L-glutamate [RHEA:14329]
Step 5 of 5: pyridoxine 5'-phosphate synthase (EC 2.6.99.2). Genes: pdxJ (EHQ49_04085, A0A4V3JPL0)
  3-amino-2-oxopropyl phosphate + 1-deoxy-D-xylulose 5-phosphate = pyridoxine 5'-phosphate + phosphate + 2 H2O + H(+) [RHEA:15265]
